Cysteine degradation

Organism: Oryza sativa Indica Group
Source: Plant Reactome R-OSI-1119612; GO: L-cysteine catabolic process (GO:0019448)

Inferred computationally, by protein orthology, from the curated rice pathway; names of forms and residue numbers follow that pathway's proteins.

Parent pathway: Amino acid catabolism

Steps (the source gives no order; links and order are inferred where one step's product is used by another):

Step 1: Formation of sulfite
Inputs: S-sulfanylglutathione + H2O + O2
Outputs: sulfite(2-) + GSH
Location: mitochondrial matrix
Catalyst: BGIOSGA001060, sulfur dioxygenase activity (EC 1.13.11.18)
Where:
  GSH = glutathione
Leads to: step 2

Step 2: Conversion of sulfite to sulfate
Inputs: H2O + sulfite(2-) + O2
Outputs: H2O2 + SO4(2-)
Location: mitochondrial matrix
Catalyst: BGIOSGA036248, sulfite oxidase activity (EC 1.8.3.1)
Where:
  SO4(2-) = sulfate

Step 3: Conversion of L-Cys to L-Ala
Inputs: a protein L-cysteine + L-Cys
Outputs: L-Ala + a protein-S-sulfanylcysteine
Location: mitochondrial matrix
Catalyst: BGIOSGA030542, cysteine desulfurase activity (EC 2.8.1.7)
Where:
  L-Cys = L-cysteine zwitterion
  L-Ala = L-alanine zwitterion

Step 4: Conversion of L-Cys to sulfide
Inputs: H2O + L-Cys
Outputs: NH3 + S(2-) + PYR
Location: peroxisomal matrix
Catalyst: BGIOSGA003309, L-cysteine desulfhydrase activity (EC 4.4.1.1)
Where:
  S(2-) = sulfide(2-)
  PYR = pyruvate

Step 5: Conversion of L-Cys to sulfide
Inputs: H2O + L-Cys
Outputs: NH3 + PYR + S(2-)
Location: cytosol
Catalyst: BGIOSGA001859, L-cysteine desulfhydrase activity (EC 4.4.1.1)

Step 6: Conversion of 3-mercaptopyruvate to pyruvate
Inputs: 3MPYR + HCN
Outputs: HSCN + PYR
Location: mitochondrial matrix
Catalyst: BGIOSGA035868 [cytosol], 3-mercaptopyruvate sulfurtransferase activity (EC 2.8.1.2)
Where:
  3MPYR = 3-mercaptopyruvate
  HCN = hydrogen cyanide
  HSCN = thiocyanate

Genes (6): BGIOSGA001060, BGIOSGA001859, BGIOSGA003309, BGIOSGA030542, BGIOSGA035868, BGIOSGA036248